Organism: Staphylococcus shinii. Proteins placed by automatic annotation (unreviewed entries).

Member: ribonucleoside-diphosphate reductase (EC 1.17.4.1). Genes: nrdF (BU112_12665, A0A418ICG9), nrdE (BU112_12670, A0A418ICI1)
  a 2'-deoxyribonucleoside 5'-diphosphate + [thioredoxin]-disulfide + H2O = a ribonucleoside 5'-diphosphate + [thioredoxin]-dithiol [RHEA:23252]

Pathway: DNA replication (genetic information processing) in Staphylococcus shinii.
